Organism: Gleimia hominis UMB0859, genome GCF_002871945.2 (Actinomycetota); 5 of 5 orthologous groups of one pathway present.

- DeoD, Purine-nucleoside phosphorylase (COG0813; EC 2.4.2.1): CJ187_RS03770 (WP_102215687.1, 233 aa)
  (1) a purine D-ribonucleoside + phosphate = a purine nucleobase + alpha-D-ribose 1-phosphate. (2) a purine 2'-deoxy-D-ribonucleoside + phosphate = a purine nucleobase + 2-deoxy-alpha-D-ribose 1-phosphate
- XapA, Purine nucleoside phosphorylase (COG0005; EC 2.4.2.1): CJ187_RS01125 (WP_233187309.1, 273 aa)
  (1) a purine D-ribonucleoside + phosphate = a purine nucleobase + alpha-D-ribose 1-phosphate. (2) a purine 2'-deoxy-D-ribonucleoside + phosphate = a purine nucleobase + 2-deoxy-alpha-D-ribose 1-phosphate
- Apt, Adenine/guanine phosphoribosyltransferases (COG0503; EC 2.4.2.7): CJ187_RS03425 (WP_102215746.1, 179 aa)
  AMP + diphosphate = 5-phospho-alpha-D-ribose 1-diphosphate + adenine
- HptA, Hypoxanthine-guanine phosphoribosyltransferase (COG0634; EC 2.4.2.8): CJ187_RS00015 (WP_102216598.1, 184 aa)
  IMP + diphosphate = hypoxanthine + 5-phospho-alpha-D-ribose 1-diphosphate
- Hpt1, Hypoxanthine phosphoribosyltransferase (COG2236; EC  2.4.2.8;EC 2.4.2.22): CJ187_RS08350 (WP_102216495.1, 180 aa)
  IMP + diphosphate = hypoxanthine + 5-phospho-alpha-D-ribose 1-diphosphate; XMP + diphosphate = xanthine + 5-phospho-alpha-D-ribose 1-diphosphate

Pathway or system: Purine salvage.
